Pathway: Carbon fixation in photosynthetic organisms - Qipengyuania psychrotolerans
KEGG pathway qps00710
Organism: Qipengyuania psychrotolerans (Prokaryotes > Bacteria > Alphaproteobacteria > Qipengyuania)
Projected from a reference pathway through KEGG orthologs, so not all of it need apply to this organism.
Class: Metabolism > Energy metabolism

CAM (Crassulacean acid metabolism), light (module M00169, complete in this genome)
Step 1: (S)-Malate <=> Pyruvate + CO2. (S)-Malate + NADP+ <=> Pyruvate + CO2 + NADPH + H+ (R00216, EC 1.1.1.40). Catalysed by malate dehydrogenase (oxaloacetate-decarboxylating)(NADP+): K3166_00460.
Step 2: Pyruvate => Phosphoenolpyruvate. ATP + Pyruvate + Orthophosphate <=> AMP + Phosphoenolpyruvate + Diphosphate (R00206, EC 2.7.9.1). Catalysed by pyruvate, orthophosphate dikinase: ppdK (K3166_06535).

Reductive pentose phosphate cycle (Calvin cycle) (module M00165, partly present)
Step 1: CO2 + D-Ribulose 1,5-bisphosphate => 3-Phospho-D-glycerate. Reaction R00024. No gene is listed for this step.
Step 2: 3-Phospho-D-glycerate => 3-Phospho-D-glyceroyl phosphate. ATP + 3-Phospho-D-glycerate <=> ADP + 3-Phospho-D-glyceroyl phosphate (R01512, EC 2.7.2.3). Catalysed by phosphoglycerate kinase: K3166_04540.
Step 3: 3-Phospho-D-glyceroyl phosphate => D-Glyceraldehyde 3-phosphate. D-Glyceraldehyde 3-phosphate + Orthophosphate + NAD+ <=> 3-Phospho-D-glyceroyl phosphate + NADH + H+ (R01061, EC 1.2.1.12). Catalysed by glyceraldehyde 3-phosphate dehydrogenase (phosphorylating): gap (K3166_04535).
Step 4: D-Glyceraldehyde 3-phosphate <=> Glycerone phosphate (R01015, EC 5.3.1.1). Catalysed by triosephosphate isomerase (TIM): tpiA (K3166_05975).
Step 5: D-Glyceraldehyde 3-phosphate + Glycerone phosphate => D-Fructose 1,6-bisphosphate. D-Fructose 1,6-bisphosphate <=> Glycerone phosphate + D-Glyceraldehyde 3-phosphate (R01068, EC 4.1.2.13). Catalysed by fructose-bisphosphate aldolase, class I: K3166_04550, K3166_11820.
Step 6: D-Fructose 1,6-bisphosphate => D-Fructose 6-phosphate. D-Fructose 1,6-bisphosphate + H2O <=> D-Fructose 6-phosphate + Orthophosphate (R00762, EC 3.1.3.11). Catalysed by fructose-1,6-bisphosphatase II / sedoheptulose-1,7-bisphosphatase: glpX (K3166_00060).
Step 7: D-Fructose 6-phosphate + D-Glyceraldehyde 3-phosphate <=> D-Erythrose 4-phosphate + D-Xylulose 5-phosphate (R01067, EC 2.2.1.1). Catalysed by transketolase: tkt (K3166_04530).
Step 8: D-Erythrose 4-phosphate + Glycerone phosphate => Sedoheptulose 1,7-bisphosphate. Sedoheptulose 1,7-bisphosphate <=> Glycerone phosphate + D-Erythrose 4-phosphate (R01829, EC 4.1.2.13). Catalysed by fructose-bisphosphate aldolase, class I: K3166_04550, K3166_11820.
Step 9: From the product of step 7: D-Erythrose 4-phosphate + D-Fructose 6-phosphate => Sedoheptulose 7-phosphate + D-Glyceraldehyde 3-phosphate. Sedoheptulose 7-phosphate + D-Glyceraldehyde 3-phosphate <=> D-Erythrose 4-phosphate + D-Fructose 6-phosphate (R08575, EC 2.2.1.2). Catalysed by transaldolase: fsa (K3166_03865).
Step 10: From the product of step 8: Sedoheptulose 1,7-bisphosphate => Sedoheptulose 7-phosphate. Sedoheptulose 1,7-bisphosphate + H2O <=> Sedoheptulose 7-phosphate + Orthophosphate (R01845, EC 3.1.3.11, 3.1.3.37). Catalysed by fructose-1,6-bisphosphatase II / sedoheptulose-1,7-bisphosphatase: glpX.
Step 11: Sedoheptulose 7-phosphate + D-Glyceraldehyde 3-phosphate <=> D-Ribose 5-phosphate + D-Xylulose 5-phosphate (R01641, EC 2.2.1.1). Catalysed by transketolase: tkt.
Step 12: D-Ribose 5-phosphate <=> D-Ribulose 5-phosphate (R01056, EC 5.3.1.6). Catalysed by ribose 5-phosphate isomerase B: K3166_06780.
Step 13: From the product of step 11: D-Xylulose 5-phosphate => D-Ribulose 5-phosphate. D-Ribulose 5-phosphate <=> D-Xylulose 5-phosphate (R01529, EC 5.1.3.1). Catalysed by ribulose-phosphate 3-epimerase: rpe (K3166_12400).
Step 14: D-Ribulose 5-phosphate => D-Ribulose 1,5-bisphosphate. Reaction R01523. No gene is listed for this step.

Further reactions
  Oxaloacetate => (S)-Malate. (S)-Malate + NAD+ <=> Oxaloacetate + NADH + H+ (R00342, EC 1.1.1.37). Catalysed by malate dehydrogenase: mdh (K3166_07240).
  Oxaloacetate => Phosphoenolpyruvate. ATP + Oxaloacetate <=> ADP + Phosphoenolpyruvate + CO2 (R00341, EC 4.1.1.49). Catalysed by phosphoenolpyruvate carboxykinase (ATP): K3166_03145.

Modules complete in this genome
  CAM (Crassulacean acid metabolism), light (M00169)
